Organism: Zostera marina
Source: MapMan bin assignment (PLAZA 5.0)

Genes assigned to this bin (2):
- Zosma02g02270
- Zosma03g33550

MapMan bin: Protein modification > phosphorylation > TKL protein kinase superfamily > LRR-XIII protein kinase families > protein kinase (LRR-XIIIa)
Identifier: 18.4.1.13.1
Parent bin: Protein modification > phosphorylation > TKL protein kinase superfamily > LRR-XIII protein kinase families
